Organism: Rattus norvegicus (translated from human by orthology)
Evidence: text mining, prediction, high-throughput screens or automatic expansion of pathway diagrams; not curated as such by hand

Text-mined or predicted regulation:
Transcription factors without a cited paper, each regulates transcription of [this gene product]: A0A8I5ZMQ8, Fos, Foxa1, Gata3 [PAZAR, DoRothEA confidence D]

Target: A6JUT7
Identifier: A6JUT7